Regulon: Prupe.6G187700 targets
Species: Prunus persica
Database: PlantRegMap
Method: promoter motif matches that lie in conserved elements or pass the FunTFBS conservation filter

Targets with a functional binding site (FunTFBS) (7):
Prupe.1G088900, Prupe.2G320600, Prupe.3G086400, Prupe.3G150600, Prupe.3G250400, Prupe.4G157700, Prupe.5G113800

Targets with a motif in a conserved element (56):
Prupe.1G018000, Prupe.1G133100, Prupe.1G150500, Prupe.1G189000, Prupe.1G258500, Prupe.1G290000, Prupe.1G365800, Prupe.1G383000, Prupe.1G405600, Prupe.1G405700, Prupe.1G413900, Prupe.1G419800, Prupe.1G529600, Prupe.1G529700, Prupe.2G214300, Prupe.2G220600, Prupe.2G242900, Prupe.2G269800, Prupe.2G302200, Prupe.2G302300, Prupe.3G096000, Prupe.3G103700, Prupe.3G268000, Prupe.3G306700, Prupe.3G310500,
Prupe.4G010800, Prupe.4G019200, Prupe.4G029500, Prupe.4G036500, Prupe.4G036600, Prupe.4G053500, Prupe.4G062300, Prupe.4G067000, Prupe.4G187300, Prupe.4G216300, Prupe.4G217600, Prupe.4G234300, Prupe.5G024600, Prupe.5G147900, Prupe.5G180300, Prupe.5G231600, Prupe.6G067200, Prupe.6G084100, Prupe.6G232100, Prupe.6G296800, Prupe.7G017800, Prupe.7G059600, Prupe.7G059700, Prupe.7G182800, Prupe.7G232200,
Prupe.7G265100, Prupe.8G004100, Prupe.8G243800, Prupe.8G256500, Prupe.8G267400, Prupe.I005500
